MapMan bin: Protein translocation > nucleus > nuclear pore complex (NPC) > linker subcomplex > scaffold nucleoporin (NUP93)
Species: Chenopodium quinoa
Database: MapMan bin assignment (MapMan store resource 546)
Identifier: 23.5.1.3.1
Parent bin: Protein translocation > nucleus > nuclear pore complex (NPC) > linker subcomplex

Genes assigned to this bin (2):
- aur62024500-ra
- aur62026086-ra
